AGORA2 Staphylococcus lugdunensis ACS 027 V Sch2: Inositol phosphate metabolism
Organism: Staphylococcus lugdunensis ACS 027 V Sch2
6 reactions and 5 genes.

1. ATP:1D-Myo-Inositol-1, 3, 4, 6-Tetrakisphosphate 5-Phosphotransferase (HMR_6568), EC 2.7.1.140
   ATP + myo-inositol 1,3,4,6-tetrakisphosphate(8-) → ADP + H+ + myo-inositol 1,3,4,5,6-pentakisphosphate(10-)  (cytosol)
   Genes: WP_002478851.1 or HMPREF9308_RS07480

2. myo-Inositol-hexakisphosphate 6-phosphohydrolase (MINOHPPH)
   H2O + myo-inositol hexakisphosphate(12-) ⇌ myo-inositol 1,3,4,5,6-pentakisphosphate(10-) + phosphate  (cytosol)
   Genes: HMPREF9308_RS01225

3. Myo-Inositol 1-Phosphatase (MI1PP), EC 3.1.3.25
   H2O + 1D-myo-inositol 1-phosphate(2-) → myo-inositol + phosphate  (cytosol)
   Genes: HMPREF9308_RS03970

4. Myo-Inositol 3-Phosphatase (MI3PP), EC 3.1.3.25
   H2O + 1D-myo-inositol 3-phosphate(2-) → myo-inositol + phosphate  (cytosol)
   Genes: HMPREF9308_RS03970

5. Myo-Inositol 4-Phosphatase (MI4PP), EC 3.1.3.25
   H2O + 1D-myo-inositol 4-phosphate(2-) → myo-inositol + phosphate  (cytosol)
   Genes: HMPREF9308_RS03970

6. ATP:1-phosphatidyl-1D-myo-inositol-4-phosphate 5-phosphotransferase (PMIPPT)
   ATP + 1-phosphatidyl-1D-myo-inositol 4-phosphate(3-) ⇌ ADP + H+ + phosphatidylinositol 4,5-bisphosphate  (cytosol)
   Genes: AL499_RS01245 [WP_002459021.1]

Genes: WP_002478851.1, HMPREF9308_RS07480, HMPREF9308_RS03970, HMPREF9308_RS01225, AL499_RS01245